# Hedgehog signaling pathway - fly - Bubalus bubalis (water buffalo)
KEGG pathway bbub04341
Organism: Bubalus bubalis (water buffalo) (Eukaryotes > Animals > Mammals > Artiodactyla)
The steps and any description are KEGG's general ones. This genome's genes are matched to them by orthology.
Class: Environmental Information Processing > Signal transduction

## Interactions and regulation (reference wiring, genes placed by orthology)
PTCH1 inhibits SMO.
SMURF2/SMURF1 activates PTCH1.
STK36 inhibits SUFU.
GRK5/GRK4/GRK6 activates SMO by phosphorylation.
PRKACA/PRKACB activates SMO by phosphorylation.
CSNK1A1 group (CSNK1A1, CSNK1G2, CSNK1G3, CSNK1G1, 123331721 [CSNK1A], 102406115 [CSNK1E]) activates SMO by phosphorylation.

## Genes
GSK3B (102401080): glycogen synthase kinase-3 beta isoform X2 [K03083; EC 2.7.11.26]
SKP1 (102408224): S-phase kinase-associated protein 1 [K03094]
102410717: S-phase kinase-associated protein 1-like [K03094]
CUL1 (102400493): cullin-1 [K03347]
102400980: cullin 1 [K03347]
BTRC (102402023): F-box\/WD repeat-containing protein 1A isoform X1 [K03362]
FBXW11 (102408511): F-box\/WD repeat-containing protein 11 isoform X5 [K03362]
RBX1 (102414522): E3 ubiquitin-protein ligase RBX1 [K03868; EC 2.3.2.32]
CUL3 (102411903): cullin 3 [K03869]
PRKACA (102392366): cAMP-dependent protein kinase catalytic subunit alpha isoform X1 [K04345; EC 2.7.11.11]
PRKACB (102413383): cAMP-dependent protein kinase catalytic subunit beta isoform X4 [K04345; EC 2.7.11.11]
BMP4 (102398788): bone morphogenetic protein 4 isoform X4 [K04662]
SMURF2 (102390486): E3 ubiquitin-protein ligase SMURF2 isoform X2 [K04678; EC 2.3.2.26]
SMURF1 (102399491): E3 ubiquitin-protein ligase SMURF1 isoform X4 [K04678; EC 2.3.2.26]
PTCH1 (102389314): protein patched homolog 1 isoform X3 [K06225]
SMO (102395174): smoothened homolog isoform X1 [K06226]
STK36 (102397588): serine/threonine-protein kinase 36 [K06228; EC 2.7.11.1]
SUFU (102403483): suppressor of fused homolog isoform X1 [K06229]
GRK5 (102389056): G protein-coupled receptor kinase 5 isoform X1 [K08291; EC 2.7.11.16]
GRK4 (102389526): G protein-coupled receptor kinase 4 isoform X2 [K08291; EC 2.7.11.16]
GRK6 (102412507): G protein-coupled receptor kinase 6 isoform X3 [K08291; EC 2.7.11.16]
CSNK1A1 (102403156): casein kinase I isoform X4 [K08957; EC 2.7.11.1]
123331721: casein kinase I [K08957; EC 2.7.11.1]
CSNK1G2 (102391830): casein kinase I isoform X1 [K08958; EC 2.7.11.1]
CSNK1G3 (102408536): casein kinase I isoform X1 [K08958; EC 2.7.11.1]
CSNK1G1 (102413299): casein kinase I isoform X4 [K08958; EC 2.7.11.1]
102406115: casein kinase I isoform X3 [K08960; EC 2.7.11.1]
EN1 (102400807): homeobox protein engrailed-1 [K09319]
EN2 (102409266): homeobox protein engrailed-2 [K09319]
SPOPL (102390156): speckle-type POZ protein [K10523]
SPOP (102414810): speckle-type POZ protein [K10523]
HHAT (102398289): protein-cysteine N-palmitoyltransferase HHAT [K24678; EC 2.3.1.-]
DISP1 (102392194): protein dispatched 1 [K24680]
